# Carbohydrate metabolism > sucrose metabolism > degradation > sucrose synthase

Organism: Vaccinium macrocarpon
Source: MapMan bin assignment (PLAZA 5.0)

Genes assigned to this bin (5):
vmacro03105 vmacro11224 vmacro15144 vmacro17080 vmacro20463

Identifier: 3.1.4.2
Parent bin: Carbohydrate metabolism > sucrose metabolism > degradation
